Organism: Chitinimonas arctica R3-44, genome GCF_007431345.1 (Betaproteobacteria); 2 of 2 orthologous groups of one pathway present.

- AdhE, Succinate-semialdehyde dehydrogenase (COG1012; EC 1.2.1.16): FNU76_RS01430 (WP_143856047.1, 488 aa), FNU76_RS05310 (WP_143856740.1, 465 aa), FNU76_RS09200 (WP_144277924.1, 527 aa), FNU76_RS09960 (WP_179958415.1, 484 aa), FNU76_RS16020 (WP_144279123.1, 500 aa), FNU76_RS16185 (WP_144279149.1, 471 aa), FNU76_RS18065 (WP_144279484.1, 498 aa), FNU76_RS21320 (WP_223879125.1, 489 aa), FNU76_RS21450 (WP_223879127.1, 518 aa)
- PutA, Proline dehydrogenase (COG0506; EC 1.5.5.2): FNU76_RS18190 (WP_144279507.1, 1037 aa)

Pathway or system: Proline degradation.
